L-serine biosynthesis in Photobacterium aquimaris

Class: Amino-acid biosynthesis. Proteins placed by automatic annotation (unreviewed entries).

Sub-pathway: L-serine from 3-phospho-D-glycerate
Step 1 of 3: phosphoglycerate dehydrogenase (EC 1.1.1.95); 2-oxoglutarate reductase (EC 1.1.1.399). Genes: serA (PAQU9191_02603, A0A1Y6KYQ8)
  (2R)-3-phosphoglycerate + NAD(+) = 3-phosphooxypyruvate + NADH + H(+) [RHEA:12641]
  (R)-2-hydroxyglutarate + NAD(+) = 2-oxoglutarate + NADH + H(+) [RHEA:49612]
Step 2 of 3: phosphoserine transaminase (EC 2.6.1.52). Genes: serC (PAQU9191_00367, A0A1Y6KSJ8)
  O-phospho-L-serine + 2-oxoglutarate = 3-phosphooxypyruvate + L-glutamate [RHEA:14329]
  4-(phosphooxy)-L-threonine + 2-oxoglutarate = (R)-3-hydroxy-2-oxo-4-phosphooxybutanoate + L-glutamate [RHEA:16573]
Step 3 of 3: phosphoserine phosphatase (EC 3.1.3.3). Genes: serB (PAQU9191_03007, A0A1Y6L2S1)
  O-phospho-L-serine + H2O = L-serine + phosphate [RHEA:21208]
  O-phospho-D-serine + H2O = D-serine + phosphate [RHEA:24873]
